Pathway: Glycine, serine and threonine metabolism - Phocaeicola coprophilus
KEGG pathway pcop00260
Organism: Phocaeicola coprophilus (Prokaryotes > Bacteria > Bacteroidota > Phocaeicola)
Derived from the reference map by orthology, which does not show that the pathway is active here.
Class: Metabolism > Amino acid metabolism

[Serine biosynthesis, glycerate-3P => serine (module M00020, complete in this genome)]
1. 3-Phospho-D-glycerate <=> 3-Phosphonooxypyruvate. 3-Phospho-D-glycerate + NAD+ <=> 3-Phosphonooxypyruvate + NADH + H+ (R01513, EC 1.1.1.95). Catalysed by D-3-phosphoglycerate dehydrogenase / 2-oxoglutarate reductase: I6J50_04930.
2. 3-Phosphonooxypyruvate <=> O-Phospho-L-serine. O-Phospho-L-serine + 2-Oxoglutarate <=> 3-Phosphonooxypyruvate + L-Glutamate (R04173, EC 2.6.1.52). Catalysed by phosphoserine aminotransferase: serC (I6J50_04925).
3. O-Phospho-L-serine => L-Serine. O-Phospho-L-serine + H2O <=> L-Serine + Orthophosphate (R00582, EC 3.1.3.3). Catalysed by phosphoserine phosphatase: serB (I6J50_06005).

[Glycine cleavage system (module M00621, complete in this genome)]
1. Glycine + Lipoylprotein <=> [Protein]-S8-aminomethyldihydrolipoyllysine + CO2 (R03425, EC 1.4.4.2). Catalysed by glycine cleavage system P protein (glycine dehydrogenase): gcvP (I6J50_07260).
2. [Protein]-S8-aminomethyldihydrolipoyllysine + Tetrahydrofolate <=> Dihydrolipoylprotein + 5,10-Methylenetetrahydrofolate + Ammonia (R04125, EC 2.1.2.10). Catalysed by glycine cleavage system T protein (aminomethyltransferase): gcvT (I6J50_03030).
3. Dihydrolipoylprotein => Lipoylprotein. Dihydrolipoylprotein + NAD+ <=> Lipoylprotein + NADH + H+ (R03815, EC 1.8.1.4). Catalysed by dihydrolipoyl dehydrogenase: lpdA (I6J50_14885).
4. From the substrate of step 2: Glycine + Tetrahydrofolate => Ammonia + 5,10-Methylenetetrahydrofolate. Glycine + Tetrahydrofolate + NAD+ <=> 5,10-Methylenetetrahydrofolate + Ammonia + CO2 + NADH + H+ (R01221, EC 1.4.1.27). Catalysed by glycine cleavage system P protein (glycine dehydrogenase): gcvP; dihydrolipoyl dehydrogenase: lpdA; glycine cleavage system T protein (aminomethyltransferase): gcvT; glycine cleavage system H protein: gcvH (I6J50_16440).

[Threonine biosynthesis, aspartate => homoserine => threonine (module M00018, partly present)]
1. L-Aspartate => 4-Phospho-L-aspartate. ATP + L-Aspartate <=> ADP + 4-Phospho-L-aspartate (R00480, EC 2.7.2.4). Catalysed by aspartate kinase: I6J50_03570; bifunctional aspartokinase / homoserine dehydrogenase 1: thrA (I6J50_12265).
2. 4-Phospho-L-aspartate => L-Aspartate 4-semialdehyde. L-Aspartate 4-semialdehyde + Orthophosphate + NADP+ <=> 4-Phospho-L-aspartate + NADPH + H+ (R02291, EC 1.2.1.11). Catalysed by aspartate-semialdehyde dehydrogenase: I6J50_00265.
3. L-Aspartate 4-semialdehyde <=> L-Homoserine. L-Homoserine + NAD+ <=> L-Aspartate 4-semialdehyde + NADH + H+ (R01773, EC 1.1.1.3). Catalysed by bifunctional aspartokinase / homoserine dehydrogenase 1: thrA. Alternatively: L-Homoserine + NADP+ <=> L-Aspartate 4-semialdehyde + NADPH + H+ (R01775, EC 1.1.1.3). Catalysed by bifunctional aspartokinase / homoserine dehydrogenase 1: thrA.
4. L-Homoserine => O-Phospho-L-homoserine. Reaction R01771. No gene is listed for this step.
5. O-Phospho-L-homoserine => L-Threonine. O-Phospho-L-homoserine + H2O <=> L-Threonine + Orthophosphate (R01466, EC 4.2.3.1). Catalysed by threonine synthase: thrC (I6J50_12255).

[Further reactions]
* Glycine <=> L-Serine. 5,10-Methylenetetrahydrofolate + Glycine + H2O <=> Tetrahydrofolate + L-Serine (R00945, EC 2.1.2.1). Catalysed by glycine hydroxymethyltransferase: I6J50_06640.
* L-Serine => Pyruvate. L-Serine <=> Pyruvate + Ammonia (R00220, EC 4.3.1.17). Catalysed by L-serine dehydratase: I6J50_02950.
* L-Threonine <=> Glycine. L-Threonine <=> Glycine + Acetaldehyde (R00751, EC 4.1.2.48). Catalysed by threonine aldolase: I6J50_07990.
* Glycine <=> L-2-Amino-3-oxobutanoic acid. Acetyl-CoA + Glycine <=> CoA + L-2-Amino-3-oxobutanoic acid (R00371, EC 2.3.1.29). Catalysed by glycine C-acetyltransferase: kbl (I6J50_14390).
* Glycine <=> L-Allothreonine. L-Allothreonine <=> Glycine + Acetaldehyde (R06171, EC 4.1.2.48). Catalysed by threonine aldolase: I6J50_07990.
* L-Allothreonine => L-2-Amino-3-oxobutanoic acid. L-Allothreonine + NADP+ <=> L-2-Amino-3-oxobutanoic acid + NADPH + H+ (R10851, EC 1.1.1.381). Catalysed by 3-hydroxy acid dehydrogenase / malonic semialdehyde reductase: I6J50_03860.
* L-Serine => Phosphatidylserine. CDP-diacylglycerol + L-Serine <=> CMP + Phosphatidylserine (R01800, EC 2.7.8.8). Catalysed by CDP-diacylglycerol---serine O-phosphatidyltransferase: pssA (I6J50_17405).
* L-Serine => L-Tryptophan. L-Serine + Indoleglycerol phosphate <=> L-Tryptophan + D-Glyceraldehyde 3-phosphate + H2O (R02722, EC 4.2.1.20). Catalysed by tryptophan synthase alpha chain: I6J50_03225; tryptophan synthase beta chain: trpB (I6J50_03255); tryptophan synthase beta chain: I6J50_02975.
* D-Glycerate <=> Hydroxypyruvate. D-Glycerate + NAD+ <=> Hydroxypyruvate + NADH + H+ (R01388, EC 1.1.1.29). Catalysed by glycerate dehydrogenase: I6J50_08720.
* D-Glycerate => 2-Phospho-D-glycerate. D-Glycerate + ATP <=> 2-Phospho-D-glycerate + ADP (R08572, EC 2.7.1.165). Catalysed by glycerate 2-kinase: I6J50_07935.
* 2-Phospho-D-glycerate <=> 3-Phospho-D-glycerate (R01518, EC 5.4.2.12). Catalysed by 2,3-bisphosphoglycerate-independent phosphoglycerate mutase: I6J50_16675; 2,3-bisphosphoglycerate-independent phosphoglycerate mutase: I6J50_12260.

[Modules complete in this genome]
* Serine biosynthesis, glycerate-3P => serine (M00020)
* Glycine cleavage system (M00621)
